TRAF3-dependent IRF activation pathway

Organism: Mus musculus
Source: Reactome R-MMU-918233

Inferred computationally, by protein orthology, from the curated human pathway; names of forms and residue numbers follow that pathway's proteins.

Part of: DDX58/IFIH1-mediated induction of interferon-alpha/beta

PMID: 16306936, 17190786

Steps in order:

1. Dimerization of Phospho IRF3 or phospho IRF7
Inputs: 3 phosphorylated IRF3/IRF7
Outputs: p-T,4S-IRF3:p-T,4S-IRF3 + IRF3-P:IRF7-P + p-2S-IRF7:p-2S-IRF7
Takes place in: cytosol
Where:
  phosphorylated IRF3/IRF7 = any of phospho-Irf3 {O-phospho-L-serine at 396, O-phospho-L-serine at 398, O-phospho-L-serine at 402, O-phospho-L-serine at 405, O-phospho-L-threonine at 404}, phospho-Irf7
  phospho-Irf7: with O-phospho-L-serine at 477, O-phospho-L-serine at 479
  p-T,4S-IRF3:p-T,4S-IRF3 = complex of 2 phospho-Irf3 {O-phospho-L-serine at 396, O-phospho-L-serine at 398, O-phospho-L-serine at 402, O-phospho-L-serine at 405, O-phospho-L-threonine at 404}
  IRF3-P:IRF7-P = complex of phospho-Irf7, phospho-Irf3 {O-phospho-L-serine at 396, O-phospho-L-serine at 398, O-phospho-L-serine at 402, O-phospho-L-serine at 405, O-phospho-L-threonine at 404}
  p-2S-IRF7:p-2S-IRF7 = complex of 2 phospho-Irf7
PMID: 12604599
Next: step 2

2. Translocation of phosphorylated IRF3,IRF7 dimers into nucleus
Inputs: p-T,4S-IRF3:p-T,4S-IRF3 [cytosol] + IRF3-P:IRF7-P [cytosol] + p-2S-IRF7:p-2S-IRF7 [cytosol]
Outputs: 2xp-S477,S479-IRF7 [nucleoplasm] + p-T,4S-IRF3:p-T,4S-IRF3 [nucleoplasm] + IRF3-P:IRF7-P [nucleoplasm]
Where:
  2xp-S477,S479-IRF7 = complex of 2 phospho-Irf7
PMID: 12604599
Leads on, in another pathway, to: Formation of VAF (virus-activated factor) complex (in TRAF6 mediated IRF7 activation)

Participating genes (2): Irf3, Irf7